Lipoprotein biosynthesis (diacylglyceryl transfer) in Zymomonas mobilis subsp. mobilis ATCC 10988

Class: Protein modification. Proteins placed by automatic annotation (unreviewed entries).

Member: phosphatidylglycerol--prolipoprotein diacylglyceryl transferase (EC 2.5.1.145). Genes: lgt (Zmob_0846, A0A0H3G1U7)
  L-cysteinyl-[prolipoprotein] + a 1,2-diacyl-sn-glycero-3-phospho-(1'-sn-glycerol) = an S-1,2-diacyl-sn-glyceryl-L-cysteinyl-[prolipoprotein] + sn-glycerol 1-phosphate + H(+) [RHEA:56712]
